Organism: Micromonospora kangleipakensis. Proteins placed by automatic annotation (unreviewed entries).

Sub-pathway: (R)-pantoate from 3-methyl-2-oxobutanoate
Step 1 of 2: 3-methyl-2-oxobutanoate hydroxymethyltransferase (EC 2.1.2.11). Genes: panB (EV384_6088, A0A4Q8BH61)
  (6R)-5,10-methylene-5,6,7,8-tetrahydrofolate + 3-methyl-2-oxobutanoate + H2O = 2-dehydropantoate + (6S)-5,6,7,8-tetrahydrofolate [RHEA:11824]

Sub-pathway: beta-alanine from L-aspartate
Step 1 of 1: aspartate 1-decarboxylase (EC 4.1.1.11). Genes: panD (EV384_0420, A0A4Q8B5L0), panD (EV384_5337, A0A4Q8BFD0)
  L-aspartate + H(+) = beta-alanine + CO2 [RHEA:19497]

Sub-pathway: (R)-pantothenate from (R)-pantoate and beta-alanine
Step 1 of 1: pantoate--beta-alanine ligase (AMP-forming) (EC 6.3.2.1). Genes: panC (EV384_0421, A0A4Q8B3I6)
  (R)-pantoate + beta-alanine + ATP = (R)-pantothenate + AMP + diphosphate + H(+) [RHEA:10912]

Pathway: (R)-pantothenate biosynthesis (cofactor biosynthesis) in Micromonospora kangleipakensis.
